EMBL GEMs Thioalkalivibrio thiocyanoxidans ARh2: Purine and Pyrimidine Biosynthesis
Organism: Thioalkalivibrio thiocyanoxidans ARh2
20 reactions and 23 genes.
The model file names no subsystems; reactions are grouped by the subsystem or pathway that their identifiers have in BiGG, VMH, KEGG or MetaCyc, so a group may be only a fragment of its pathway.

reaction | equation | compartment | EC | gene rule | PMID
Adenylosuccinate synthase | L-Aspartate + GTP + IMP -> N6-(1,2-Dicarboxyethyl)-AMP + GDP + 2 H+ + Phosphate | cytosol | 6.3.4.4 | WP_019624672.1 | -
Adenylsuccinate lyase | N6-(1,2-Dicarboxyethyl)-AMP <-> AMP + Fumarate | cytosol | 4.3.2.2 | WP_019624206.1 | -
Adenylosuccinate lyase | (S)-2-[5-Amino-1-(5-phospho-D-ribosyl)imidazole-4-carboxamido]succinate <-> 5-Amino-1-(5-Phospho-D-ribosyl)imidazole-4-carboxamide + Fumarate | cytosol | 4.3.2.2 | WP_019624206.1 | -
Phosphoribosylaminoimidazolecarboxamide formyltransferase | 10-Formyltetrahydrofolate + 5-Amino-1-(5-Phospho-D-ribosyl)imidazole-4-carboxamide <-> 5-Formamido-1-(5-phospho-D-ribosyl)imidazole-4-carboxamide + 5,6,7,8-Tetrahydrofolate | cytosol | 2.1.2.3 | WP_019623756.1 | -
IMP cyclohydrolase | H2O + IMP <-> 5-Formamido-1-(5-phospho-D-ribosyl)imidazole-4-carboxamide | cytosol | 3.5.4.10 | WP_019623756.1 | -
Phosphoribosylglycinamide formyltransferase | 10-Formyltetrahydrofolate + N1-(5-Phospho-D-ribosyl)glycinamide <-> N2-Formyl-N1-(5-phospho-D-ribosyl)glycinamide + H+ + 5,6,7,8-Tetrahydrofolate | cytosol | 2.1.2.2 | WP_018864831.1 | -
Phosphoribosylformylglycinamidine synthase | ATP + N2-Formyl-N1-(5-phospho-D-ribosyl)glycinamide + L-Glutamine + H2O -> ADP + 2-(Formamido)-N1-(5-phospho-D-ribosyl)acetamidine + L-Glutamate + H+ + Phosphate | cytosol | 6.3.5.3 | WP_019624275.1 | -
Phosphoribosylaminoimidazole synthase | ATP + 2-(Formamido)-N1-(5-phospho-D-ribosyl)acetamidine -> ADP + 5-amino-1-(5-phospho-D-ribosyl)imidazole + 2 H+ + Phosphate | cytosol | 6.3.3.1 | WP_018864832.1 | -
Aspartate carbamoyltransferase | L-Aspartate + Carbamoyl phosphate -> N-Carbamoyl-L-aspartate + H+ + Phosphate | cytosol | 2.1.3.2 | WP_018863613.1 or WP_020008861.1 | -
Dihydroorotase | (S)-Dihydroorotate + H2O <-> N-Carbamoyl-L-aspartate + H+ | cytosol | 3.5.2.3 | WP_019623990.1 or WP_019624348.1 | -
CTP synthase (glutamine) | ATP + L-Glutamine + H2O + UTP -> ADP + CTP + L-Glutamate + 2 H+ + Phosphate | cytosol | 6.3.4.2 | WP_018864482.1 | -
Dihydroorotic acid (menaquinone-8) | (S)-Dihydroorotate + Menaquinone 8 -> Menaquinol 8 + Orotate | cytosol | - | WP_019623843.1 and WP_019623989.1 | -
Orotate phosphoribosyltransferase | Orotidine 5'-phosphate + Diphosphate <-> Orotate + 5-Phospho-alpha-D-ribose 1-diphosphate | cytosol | 2.4.2.10 | WP_018863248.1 | -
Glutamine phosphoribosyldiphosphate amidotransferase | L-Glutamine + H2O + 5-Phospho-alpha-D-ribose 1-diphosphate -> L-Glutamate + Diphosphate + 5-Phospho-beta-D-ribosylamine | cytosol | 2.4.2.14 | WP_019624175.1 | -
Phosphoribosylglycinamide synthase | ATP + Glycine + 5-Phospho-beta-D-ribosylamine <-> ADP + N1-(5-Phospho-D-ribosyl)glycinamide + H+ + Phosphate | cytosol | 6.3.4.13 | WP_019623757.1 | -
IMP dehydrogenase | H2O + IMP + NAD+ -> H+ + NADH + Xanthosine 5'-phosphate | cytosol | 1.1.1.205 | WP_018863236.1 or WP_018863658.1 or WP_018864377.1 | -
GMP synthase | ATP + Ammonium + Xanthosine 5'-phosphate -> AMP + GMP + 2 H+ + Diphosphate | cytosol | 6.3.5.2 | WP_018863541.1 | -
GMP synthase | ATP + L-Glutamine + H2O + Xanthosine 5'-phosphate -> AMP + L-Glutamate + GMP + 2 H+ + Diphosphate | cytosol | 6.3.5.2 | WP_018863541.1 or WP_018863659.1 | -
Orotidine-5'-phosphate decarboxylase | H+ + Orotidine 5'-phosphate -> CO2 + UMP | cytosol | 4.1.1.23 | WP_026279008.1 | -
Phosphoribosylaminoimidazolesuccinocarboxamide synthase | 5-amino-1-(5-phospho-D-ribosyl)imidazole-4-carboxylate + L-Aspartate + ATP -> (S)-2-[5-Amino-1-(5-phospho-D-ribosyl)imidazole-4-carboxamido]succinate + ADP + H+ + Phosphate | cytosol | 6.3.2.6 | WP_019624002.1 | -